Propanoate degradation in Herbiconiux flava

Class: Organic acid metabolism. Proteins placed by automatic annotation (unreviewed entries).

Member: aconitate hydratase (EC 4.2.1.3). Genes: BJ984_002678 (A0A852SS61)
  citrate = D-threo-isocitrate [RHEA:10336]
Member: methylisocitrate lyase (EC 4.1.3.30). Genes: BJ984_001106 (A0A852S9Q5)
  (2S,3R)-3-hydroxybutane-1,2,3-tricarboxylate = pyruvate + succinate [RHEA:16809]
Member: 3-isopropylmalate dehydratase (EC 4.2.1.33). Genes: leuC (BJ984_003168, A0A852STS8)
  (2R,3S)-3-isopropylmalate = (2S)-2-isopropylmalate [RHEA:32287]
